Pathway: Peptidoglycan biosynthesis - Nitrospirillum viridazoti
KEGG pathway nao00550
Organism: Nitrospirillum viridazoti (Prokaryotes > Bacteria > Alphaproteobacteria > Nitrospirillum)
The steps and any description are KEGG's general ones. This genome's genes are matched to them by orthology.
Class: Metabolism > Glycan biosynthesis and metabolism

Reactions
* UDP-N-acetyl-alpha-D-glucosamine => UDP-N-acetyl-3-(1-carboxyvinyl)-D-glucosamine. Phosphoenolpyruvate + UDP-N-acetyl-alpha-D-glucosamine <=> UDP-N-acetyl-3-(1-carboxyvinyl)-D-glucosamine + Orthophosphate (R00660, EC 2.5.1.7). Catalysed by UDP-N-acetylglucosamine 1-carboxyvinyltransferase: murA (Y958_20790), murA (Y958_27270).
* UDP-N-acetyl-3-(1-carboxyvinyl)-D-glucosamine => UDP-N-acetylmuramate. UDP-N-acetylmuramate + NAD+ <=> UDP-N-acetyl-3-(1-carboxyvinyl)-D-glucosamine + NADH + H+ (R03191, EC 1.3.1.98). Catalysed by UDP-N-acetylmuramate dehydrogenase: Y958_10025.
* UDP-N-acetylmuramate => UDP-N-acetylmuramoyl-L-alanine. ATP + UDP-N-acetylmuramate + L-Alanine <=> ADP + Orthophosphate + UDP-N-acetylmuramoyl-L-alanine (R03193, EC 6.3.2.8). Catalysed by UDP-N-acetylmuramate--alanine ligase: Y958_10020.
* UDP-N-acetylmuramoyl-L-alanine => UDP-N-acetylmuramoyl-L-alanyl-D-glutamate. ATP + UDP-N-acetylmuramoyl-L-alanine + D-Glutamate <=> ADP + Orthophosphate + UDP-N-acetylmuramoyl-L-alanyl-D-glutamate (R02783, EC 6.3.2.9). Catalysed by UDP-N-acetylmuramoylalanine--D-glutamate ligase: Y958_10005.
* UDP-N-acetylmuramoyl-L-alanyl-gamma-D-glutamyl-L-lysine + D-Alanyl-D-alanine => UDPMurNAc(oyl-L-Ala-D-gamma-Glu-L-Lys-D-Ala-D-Ala). ATP + UDP-N-acetylmuramoyl-L-alanyl-gamma-D-glutamyl-L-lysine + D-Alanyl-D-alanine <=> ADP + Orthophosphate + UDPMurNAc(oyl-L-Ala-D-gamma-Glu-L-Lys-D-Ala-D-Ala) (R04573, EC 6.3.2.10). Catalysed by UDP-N-acetylmuramoyl-tripeptide--D-alanyl-D-alanine ligase: Y958_09995.
* UDPMurNAc(oyl-L-Ala-D-gamma-Glu-L-Lys-D-Ala-D-Ala) + di-trans,poly-cis-Undecaprenyl phosphate => MurAc(oyl-L-Ala-D-gamma-Glu-L-Lys-D-Ala-D-Ala)-diphospho-undecaprenol. UDPMurNAc(oyl-L-Ala-D-gamma-Glu-L-Lys-D-Ala-D-Ala) + di-trans,poly-cis-Undecaprenyl phosphate <=> UMP + MurAc(oyl-L-Ala-D-gamma-Glu-L-Lys-D-Ala-D-Ala)-diphospho-undecaprenol (R05629, EC 2.7.8.13). Catalysed by phospho-N-acetylmuramoyl-pentapeptide-transferase: Y958_10000.
* MurAc(oyl-L-Ala-D-gamma-Glu-L-Lys-D-Ala-D-Ala)-diphospho-undecaprenol => Undecaprenyl-diphospho-N-acetylmuramoyl-(N-acetylglucosamine)-L-alanyl-gamma-D-glutamyl-L-lysyl-D-alanyl-D-alanine. MurAc(oyl-L-Ala-D-gamma-Glu-L-Lys-D-Ala-D-Ala)-diphospho-undecaprenol + UDP-N-acetyl-alpha-D-glucosamine <=> Undecaprenyl-diphospho-N-acetylmuramoyl-(N-acetylglucosamine)-L-alanyl-gamma-D-glutamyl-L-lysyl-D-alanyl-D-alanine + UDP (R05662, EC 2.4.1.227). Catalysed by UDP-N-acetylglucosamine--N-acetylmuramyl-(pentapeptide) pyrophosphoryl-undecaprenol N-acetylglucosamine transferase: murG (Y958_10015).
* UDP-N-acetylmuramoyl-L-alanyl-D-glutamate => UDP-N-acetylmuramoyl-L-alanyl-gamma-D-glutamyl-meso-2,6-diaminopimelate. ATP + UDP-N-acetylmuramoyl-L-alanyl-D-glutamate + meso-2,6-Diaminoheptanedioate <=> ADP + Orthophosphate + UDP-N-acetylmuramoyl-L-alanyl-gamma-D-glutamyl-meso-2,6-diaminopimelate (R02788, EC 6.3.2.13). Catalysed by UDP-N-acetylmuramoyl-L-alanyl-D-glutamate--2,6-diaminopimelate ligase: Y958_09990.
* UDP-N-acetylmuramoyl-L-alanyl-gamma-D-glutamyl-meso-2,6-diaminopimelate + D-Alanyl-D-alanine => UDP-N-acetylmuramoyl-L-alanyl-D-glutamyl-6-carboxy-L-lysyl-D-alanyl-D-alanine. ATP + UDP-N-acetylmuramoyl-L-alanyl-gamma-D-glutamyl-meso-2,6-diaminopimelate + D-Alanyl-D-alanine <=> ADP + Orthophosphate + UDP-N-acetylmuramoyl-L-alanyl-D-glutamyl-6-carboxy-L-lysyl-D-alanyl-D-alanine (R04617, EC 6.3.2.10). Catalysed by UDP-N-acetylmuramoyl-tripeptide--D-alanyl-D-alanine ligase: Y958_09995.
* UDP-N-acetylmuramoyl-L-alanyl-D-glutamyl-6-carboxy-L-lysyl-D-alanyl-D-alanine + di-trans,poly-cis-Undecaprenyl phosphate => Undecaprenyl-diphospho-N-acetylmuramoyl-L-alanyl-D-glutamyl-meso-2,6-diaminopimeloyl-D-alanyl-D-alanine. UDP-N-acetylmuramoyl-L-alanyl-D-glutamyl-6-carboxy-L-lysyl-D-alanyl-D-alanine + di-trans,poly-cis-Undecaprenyl phosphate <=> UMP + Undecaprenyl-diphospho-N-acetylmuramoyl-L-alanyl-D-glutamyl-meso-2,6-diaminopimeloyl-D-alanyl-D-alanine (R05630, EC 2.7.8.13). Catalysed by phospho-N-acetylmuramoyl-pentapeptide-transferase: Y958_10000.
* Undecaprenyl-diphospho-N-acetylmuramoyl-L-alanyl-D-glutamyl-meso-2,6-diaminopimeloyl-D-alanyl-D-alanine => Undecaprenyl-diphospho-N-acetylmuramoyl-(N-acetylglucosamine)-L-alanyl-D-glutamyl-meso-2,6-diaminopimeloyl-D-alanyl-D-alanine. Undecaprenyl-diphospho-N-acetylmuramoyl-L-alanyl-D-glutamyl-meso-2,6-diaminopimeloyl-D-alanyl-D-alanine + UDP-N-acetyl-alpha-D-glucosamine <=> Undecaprenyl-diphospho-N-acetylmuramoyl-(N-acetylglucosamine)-L-alanyl-D-glutamyl-meso-2,6-diaminopimeloyl-D-alanyl-D-alanine + UDP (R05032, EC 2.4.1.227). Catalysed by UDP-N-acetylglucosamine--N-acetylmuramyl-(pentapeptide) pyrophosphoryl-undecaprenol N-acetylglucosamine transferase: murG.
* UDP-N-acetyl-3-(1-carboxyvinyl)-D-glucosamine => UDP-N-acetylmuramate. UDP-N-acetylmuramate + NADP+ <=> UDP-N-acetyl-3-(1-carboxyvinyl)-D-glucosamine + NADPH + H+ (R03192, EC 1.3.1.98). Catalysed by UDP-N-acetylmuramate dehydrogenase: Y958_10025.
* D-Alanine <=> D-Alanyl-D-alanine. ATP + 2 D-Alanine <=> ADP + Orthophosphate + D-Alanyl-D-alanine (R01150, EC 6.3.2.4). Catalysed by D-alanine-D-alanine ligase: Y958_10030.
* trans,trans-Farnesyl diphosphate => di-trans,poly-cis-Undecaprenyl diphosphate. trans,trans-Farnesyl diphosphate + 8 Isopentenyl diphosphate <=> di-trans,poly-cis-Undecaprenyl diphosphate + 8 Diphosphate (R06447, EC 2.5.1.31). Catalysed by undecaprenyl diphosphate synthase: Y958_08110.
* di-trans,poly-cis-Undecaprenyl diphosphate => di-trans,poly-cis-Undecaprenyl phosphate. di-trans,poly-cis-Undecaprenyl diphosphate + H2O <=> di-trans,poly-cis-Undecaprenyl phosphate + Orthophosphate (R05627, EC 3.6.1.27). Catalysed by undecaprenyl-diphosphatase: Y958_01640.

Other genes on the map
* Y958_00950: monofunctional biosynthetic peptidoglycan transglycosylase [K03814; EC 2.4.99.28]
* Y958_01365: carboxypeptidase [K05366; EC 2.4.99.28, 3.4.16.4]
* Y958_16705: penicillin-binding protein [K05366; EC 2.4.99.28, 3.4.16.4]
* pbpC (Y958_04435): penicillin-binding protein 1C [K05367; EC 2.4.99.28]
* Y958_10010: cell division protein FtsW [K03588; EC 2.4.99.28]
* Y958_03445: rod shape-determining protein RodA [K05837; EC 2.4.99.28]
* mrdA (Y958_03440): penicillin-binding protein 2 [K05515; EC 3.4.16.4]
* Y958_09985: penicillin-binding protein [K03587; EC 3.4.16.4]
* Y958_07340: D-alanyl-D-alanine carboxypeptidase [K07258; EC 3.4.16.4]
* Y958_17915: D-alanyl-D-alanine carboxypeptidase [K07258; EC 3.4.16.4]
* Y958_27580: D-alanyl-D-alanine carboxypeptidase [K07258; EC 3.4.16.4]
